Organism: Punica granatum
Source: MapMan bin assignment (PLAZA 5.0)

Genes assigned to this bin (1):
- PGR044G0834

MapMan bin: Carbohydrate metabolism > starch metabolism > biosynthesis > ISA1-ISA2 isoamylase-type starch debranching complex > component ISA2
Identifier: 3.2.2.6.2
Parent bin: Carbohydrate metabolism > starch metabolism > biosynthesis > ISA1-ISA2 isoamylase-type starch debranching complex
